# Selenocompound metabolism - Brevundimonas staleyi
KEGG pathway bsta00450
Organism: Brevundimonas staleyi (Prokaryotes > Bacteria > Alphaproteobacteria > Brevundimonas)
Genes are placed on KEGG's reference pathway by orthology. The organism may not use every step.
Class: Metabolism > Metabolism of other amino acids

## Reactions
  L-Selenocysteine => L-Alanine + Hydrogen selenide. L-Selenocysteine + Reduced acceptor <=> Hydrogen selenide + L-Alanine + Acceptor (R03599, EC 4.4.1.16). Catalysed by cysteine desulfurase / selenocysteine lyase: ACETK8_09725.
  Hydrogen selenide => Selenophosphoric acid. ATP + Hydrogen selenide + H2O <=> AMP + Selenophosphoric acid + Orthophosphate (R03595, EC 2.7.9.3). Catalysed by selenide, water dikinase: selD (ACETK8_18390).
  Selenate => Adenylyl selenate. ATP + Selenate <=> Diphosphate + Adenylyl selenate (R04929, EC 2.7.7.4). Catalysed by bifunctional enzyme CysN/CysC: cysN (ACETK8_05360), cysC (ACETK8_14505); sulfate adenylyltransferase subunit 2: cysD (ACETK8_05355), cysD (ACETK8_14510).
  Se-Methyl-L-selenocysteine => Methaneselenol. Se-Methyl-L-selenocysteine + H2O <=> Pyruvate + Ammonia + Methaneselenol (R09366, EC 4.4.1.1). Catalysed by cystathionine gamma-lyase: ACETK8_13715.
  L-Selenocysteine => L-Selenocystathionine. O-Phosphorylhomoserine + L-Selenocysteine <=> L-Selenocystathionine + Orthophosphate (R04944, EC 2.5.1.48). Catalysed by cystathionine gamma-synthase: metB (ACETK8_05330).
  L-Selenocystathionine => Selenohomocysteine. L-Selenocystathionine + H2O <=> Selenohomocysteine + Ammonia + Pyruvate (R04941, EC 4.4.1.13). Catalysed by cysteine-S-conjugate beta-lyase: metC (ACETK8_11165).
  Selenohomocysteine => L-Selenomethionine. Selenohomocysteine + 5-Methyltetrahydropteroyltri-L-glutamate <=> L-Selenomethionine + Tetrahydropteroyltri-L-glutamate (R09365, EC 2.1.1.13). Catalysed by 5-methyltetrahydrofolate--homocysteine methyltransferase: metH (ACETK8_07250), ACETK8_07255.
  L-Selenomethionine => Methaneselenol. L-Selenomethionine + H2O <=> Methaneselenol + Ammonia + 2-Oxobutanoate (R04770, EC 4.4.1.1). Catalysed by cystathionine gamma-lyase: ACETK8_13715.
  L-Selenomethionine => Selenomethionyl-tRNA(Met). ATP + L-Selenomethionine + tRNA(Met) <=> AMP + Diphosphate + Selenomethionyl-tRNA(Met) (R04773, EC 6.1.1.10). Catalysed by methionyl-tRNA synthetase: metG (ACETK8_12490).
  L-Selenocysteine => L-Selenocystathionine. O-Succinyl-L-homoserine + L-Selenocysteine <=> L-Selenocystathionine + Succinate (R04946, EC 2.5.1.48). Catalysed by cystathionine gamma-synthase: metB.
  Selenite => Hydrogen selenide. Hydrogen selenide + 3 NADP+ + 3 H2O <=> Selenite + 3 NADPH + 5 H+ (R03596, EC 1.8.1.9). Catalysed by thioredoxin reductase (NADPH): ACETK8_05875, ACETK8_06780, trxB (ACETK8_18430).
  Methylselenic acid => Methaneselenol. 2 NADPH + 2 H+ + Methylselenic acid <=> 2 NADP+ + 2 H2O + Methaneselenol (R09372, EC 1.8.1.9). Catalysed by thioredoxin reductase (NADPH): ACETK8_05875, ACETK8_06780, trxB.
